Folate metabolism in Prevotella copri CB7 DSM 18205
Subsystem of AGORA2 Prevotella copri CB7 DSM 18205, a genome-scale metabolic model of Prevotella copri CB7 DSM 18205, version 2.01. It holds 26 reactions and 32 genes.
Reactions are grouped by the subsystem they have in other AGORA2 strains.

reaction | equation | compartment | EC | gene rule | PMID
ADCS: 4-amino-4-deoxychorismate synthase | chorismate + L-glutamine → 4-amino-4-deoxychorismate + L-glutamate | cytoplasm | 2.6.1.85 | (537011.5.peg.24 and 537011.5.peg.25) or 537011.5.peg.2764 or 537011.5.peg.2764 or (537011.5.peg.3523 and 537011.5.peg.3524) or 537011.5.peg.385 or 537011.5.peg.385 | -
ADCL: 4-aminobenzoate synthase | 4-amino-4-deoxychorismate → 4-Aminobenzoate + H+ + Pyruvate | cytoplasm | 4.1.3.38 | 537011.5.peg.23 or 537011.5.peg.3522 | -
DHPS: dihydropteroate synthase | 2-Amino-4-hydroxy-6-hydroxymethyl-7,8-dihydropteridine + 4-Aminobenzoate → Dihydropteroate + H2O | cytoplasm | 2.5.1.15 | 537011.5.peg.2234 or 537011.5.peg.3836 | -
DHFS: dihydrofolate synthase | ATP + Dihydropteroate + L-glutamate → ADP + 7,8-Dihydrofolate + H+ + phosphate | cytoplasm | 6.3.2.12 | 537011.5.peg.2541 or 537011.5.peg.3163 | -
DHFOR2: dihydrofolate reductase | 7,8-Dihydrofolate + NADP+ ⇌ Folate + NADPH | cytoplasm | 1.5.1.3 | 537011.5.peg.279 or 537011.5.peg.4008 | -
DHFR: Dihydrofolate Reductase | 7,8-Dihydrofolate + H+ + NADPH ⇌ NADP+ + 5,6,7,8-Tetrahydrofolate | cytoplasm | 1.5.1.3 | 537011.5.peg.279 or 537011.5.peg.4008 | -
FPGS: Folylpolyglutamate Synthetase | ATP + 4 L-glutamate + 5,6,7,8-Tetrahydrofolate → pentaglutamyl folate (THF) + ADP + 3 H2O + H+ + phosphate | cytoplasm | 6.3.2.17 | 537011.5.peg.2541 or 537011.5.peg.3163 | -
FPGS_tm: TetrahydrofolateL-glutamate gamma-ligase (ADP-forming) | ATP + L-glutamate + 5,6,7,8-Tetrahydrofolate → ADP + H+ + phosphate + Tetrahydrofolyl-[Glu](2) | cytoplasm | 6.3.2.17 | 537011.5.peg.2541 or 537011.5.peg.3163 | -
FTHFL: Formate-Tetrahydrofolate Ligase | ATP + Formate + 5,6,7,8-Tetrahydrofolate → 10-Formyltetrahydrofolate + ADP + phosphate | cytoplasm | 6.3.2.17 | 537011.5.peg.1045 or 537011.5.peg.3362 | -
FPGS7: Folylpolyglutamate Synthetase (10Fthf) | 10-Formyltetrahydrofolate + ATP + 4 L-glutamate → 10-formyltetrahydrofolate-[Glu](5) + ADP + 3 H2O + H+ + phosphate | cytoplasm | 6.3.2.17 | 537011.5.peg.2541 or 537011.5.peg.3163 | -
MTHFC: Methenyltetrahydrofolate Cyclohydrolase | H2O + 5,10-Methenyltetrahydrofolate ⇌ 10-Formyltetrahydrofolate + H+ | cytoplasm | 3.5.4.9 | 537011.5.peg.1045 or 537011.5.peg.1324 or 537011.5.peg.3362 or 537011.5.peg.3666 | -
DHPS2: dihydropteroate synthase | 4-Aminobenzoate + 6-hydroxymethyl-dihydropterin pyrophosphate → Dihydropteroate + Diphosphate | cytoplasm | 2.5.1.15 | 537011.5.peg.2234 or 537011.5.peg.3836 | -
FOLD3: dihydropteroate synthase | 2-Amino-4-hydroxy-6-hydroxymethyl-7,8-dihydropteridine diphosphate + 4-Aminobenzoate → Dihydropteroate + Diphosphate | cytoplasm | 2.5.1.15 | 537011.5.peg.2234 or 537011.5.peg.3836 | -
AKP1: alkaline phosphatase (Dihydroneopterin) | 7,8-dihydroneopterin 3-triphosphate(4-) + 3 H2O → Dihydroneopterin + 2 H+ + 3 phosphate | cytoplasm | 3.1.3.1 | 537011.5.peg.5254 or 537011.5.peg.959 | -
DHNPA: dihydroneopterin aldolase | Dihydroneopterin → 2-Amino-4-hydroxy-6-hydroxymethyl-7,8-dihydropteridine + glycolaldehyde | cytoplasm | 4.1.2.25 | 537011.5.peg.320 or 537011.5.peg.4049 | -
HPPK: 2-amino-4-hydroxy-6-hydroxymethyldihydropteridine diphosphokinase | 2-Amino-4-hydroxy-6-hydroxymethyl-7,8-dihydropteridine + ATP → 2-Amino-4-hydroxy-6-hydroxymethyl-7,8-dihydropteridine diphosphate + AMP + H+ | cytoplasm | 2.7.6.3 | 537011.5.peg.348 or 537011.5.peg.5109 | -
DHNPA2: dihydroneopterin aldolase | Dihydroneopterin → 6-hydroxymethyl dihydropterin + glycolaldehyde | cytoplasm | 4.1.2.25 | 537011.5.peg.320 or 537011.5.peg.4049 | -
HPPK2: 6-hydroxymethyl-dihydropterin pyrophosphokinase | 6-hydroxymethyl dihydropterin + ATP → 6-hydroxymethyl-dihydropterin pyrophosphate + AMP + H+ | cytoplasm | 2.7.6.3 | 537011.5.peg.348 or 537011.5.peg.5109 | -
DAPMDH: Meso-diaminopimelate D-dehydrogenase | meso-2,6-Diaminoheptanedioate + H2O + NADP+ ⇌ H+ + L-2-Amino-6-oxopimelate + NADPH + Ammonium | cytoplasm | 1.4.1.16 | 537011.5.peg.2646 or 537011.5.peg.5363 | -
FTHFCL: 5-Formethyltetrahydrofolate Cyclo-Ligase | 5-formyltetrahydrofolate(2-) + ATP → ADP + 5,10-Methenyltetrahydrofolate + phosphate | cytoplasm | 6.3.3.2 | 537011.5.peg.2701 or 537011.5.peg.448 | -
MTHFD: Methylenetetrahydrofolate Dehydrogenase (NADP) | 5,10-Methylenetetrahydrofolate + NADP+ ⇌ 5,10-Methenyltetrahydrofolate + NADPH | cytoplasm | 1.5.1.5 | 537011.5.peg.1324 or 537011.5.peg.3666 | -
METFR: methylenetetrahydrofolate reductase NADPH2 | 5-Methyltetrahydrofolate + NADP+ ⇌ 2 H+ + 5,10-Methylenetetrahydrofolate + NADPH | cytoplasm | 1.5.1.20 | 537011.5.peg.4084 or 537011.5.peg.592 | -
r0120: GTP 7, 8-8, 9-Dihydrolase | GTP + H2O → Formamidopyrimidine nucleoside triphosphate | cytoplasm | 3.5.4.16 | 537011.5.peg.362 or 537011.5.peg.5095 | -
r0775: Formamidopyrimidine Nucleoside Triphosphate 7, 8-8, 9-Dihydrolase | Formamidopyrimidine nucleoside triphosphate + H2O → 2,5-Diaminopyrimidine nucleoside triphosphate + Formate + H+ | cytoplasm | 3.5.4.16 | 537011.5.peg.362 or 537011.5.peg.5095 | -
r0777: GTP 7, 8-8, 9-Dihydrolase | 2,5-Diaminopyrimidine nucleoside triphosphate → 2,5-Diamino-6-(5-triphosphoryl-3,4-trihydroxy-2-oxopentyl)- amino-4-oxopyrimidine | cytoplasm | 3.5.4.16 | 537011.5.peg.362 or 537011.5.peg.5095 | -
r0708: 2-Amino-4-Hydroxy-6- (Erythro-1, 2, 3-Trihydroxypropyl) Dihydropteridine Triphosphate 7, 8-8, 9-Dihydrolase | 7,8-dihydroneopterin 3-triphosphate(4-) + H2O → 2,5-Diamino-6-(5-triphosphoryl-3,4-trihydroxy-2-oxopentyl)- amino-4-oxopyrimidine | cytoplasm | 3.5.4.16 | 537011.5.peg.362 or 537011.5.peg.5095 | -

Genes: 537011.5.peg.23, 537011.5.peg.3522, 537011.5.peg.24, 537011.5.peg.25, 537011.5.peg.2764, 537011.5.peg.3523, 537011.5.peg.3524, 537011.5.peg.385, 537011.5.peg.5254, 537011.5.peg.959, 537011.5.peg.2646, 537011.5.peg.5363, 537011.5.peg.279, 537011.5.peg.4008, 537011.5.peg.2541, 537011.5.peg.3163, 537011.5.peg.320, 537011.5.peg.4049, 537011.5.peg.2234, 537011.5.peg.3836, 537011.5.peg.2701, 537011.5.peg.448, 537011.5.peg.1045, 537011.5.peg.3362, 537011.5.peg.348, 537011.5.peg.5109, 537011.5.peg.4084, 537011.5.peg.592, 537011.5.peg.1324, 537011.5.peg.3666, 537011.5.peg.362, 537011.5.peg.5095